MapMan bin: Multi-process regulation > Programmed Cell Death (PCD) system > PCD regulatory factor (PDCD5)
Species: Elaeis guineensis
Database: MapMan bin assignment (PLAZA 5.0)
Identifier: 27.2.8
Parent bin: Multi-process regulation > Programmed Cell Death (PCD) system

Genes assigned to this bin (3):
- p5.00_sc00001_p0585
- p5.00_sc00061_p0019
- p5.00_sc00008_p0124
